Glycerophospholipid metabolism - Ornithinimicrobium ciconiae
KEGG pathway orz00564
Organism: Ornithinimicrobium ciconiae (Prokaryotes > Bacteria > Actinomycetota > Ornithinimicrobium)
Projected from a reference pathway through KEGG orthologs, so not all of it need apply to this organism.
Class: Metabolism > Lipid metabolism

Reactions:
  Phosphatidate => CDP-diacylglycerol. CTP + Phosphatidate <=> Diphosphate + CDP-diacylglycerol (R01799, EC 2.7.7.41). Catalysed by phosphatidate cytidylyltransferase: FNH13_12975.
  1,2-Diacyl-sn-glycerol => Phosphatidate. ATP + 1,2-Diacyl-sn-glycerol <=> ADP + Phosphatidate (R02240, EC 2.7.1.107). Catalysed by diacylglycerol kinase (ATP): FNH13_10820.
  sn-Glycero-3-phosphocholine => sn-Glycerol 3-phosphate + Choline. sn-Glycero-3-phosphocholine + H2O <=> Choline + sn-Glycerol 3-phosphate (R01030, EC 3.1.4.46). Catalysed by glycerophosphoryl diester phosphodiesterase: FNH13_12170, FNH13_09420.
  sn-Glycerol 3-phosphate <=> Glycerone phosphate. sn-Glycerol 3-phosphate + NAD+ <=> Glycerone phosphate + NADH + H+ (R00842, EC 1.1.1.94). Catalysed by glycerol-3-phosphate dehydrogenase (NAD(P)+): FNH13_13225.
  1-Acyl-sn-glycerol 3-phosphate => Phosphatidate. Phosphatidate + CoA <=> 1-Acyl-sn-glycerol 3-phosphate + Acyl-CoA (R02241, EC 2.3.1.51). Catalysed by 1-acyl-sn-glycerol-3-phosphate acyltransferase: FNH13_18350, FNH13_08695.
  sn-Glycerol 3-phosphate <=> Glycerone phosphate. sn-Glycerol 3-phosphate + NADP+ <=> Glycerone phosphate + NADPH + H+ (R00844, EC 1.1.1.94). Catalysed by glycerol-3-phosphate dehydrogenase (NAD(P)+): FNH13_13225.
  sn-Glycerol 3-phosphate <=> Glycerone phosphate. sn-Glycerol 3-phosphate + FAD <=> Glycerone phosphate + FADH2 (R00848, EC 1.1.5.3). Catalysed by glycerol-3-phosphate dehydrogenase: FNH13_12905.
  sn-Glycero-3-phosphoethanolamine => Ethanolamine + sn-Glycerol 3-phosphate. sn-Glycero-3-phosphoethanolamine + H2O <=> Ethanolamine + sn-Glycerol 3-phosphate (R01470, EC 3.1.4.46). Catalysed by glycerophosphoryl diester phosphodiesterase: FNH13_12170, FNH13_09420.
  CDP-diacylglycerol => Phosphatidylglycerophosphate. CDP-diacylglycerol + sn-Glycerol 3-phosphate <=> CMP + Phosphatidylglycerophosphate (R01801, EC 2.7.8.5). Catalysed by CDP-diacylglycerol---glycerol-3-phosphate 3-phosphatidyltransferase: pgsA (FNH13_13930).
  CDP-diacylglycerol + Phosphatidylglycerol => Cardiolipin. Phosphatidylglycerol + CDP-diacylglycerol <=> Cardiolipin + CMP (R02030, EC 2.7.8.41). Catalysed by cardiolipin synthase (CMP-forming): FNH13_10380.
  Phosphatidylglycerol => Cardiolipin. 2 Phosphatidylglycerol <=> Cardiolipin + Glycerol (R07390, EC 2.7.8.-). Catalysed by cardiolipin synthase A/B: FNH13_05910, FNH13_04130.
